L-histidine biosynthesis in Lachancea dasiensis

Class: Amino-acid biosynthesis. Proteins placed by automatic annotation (unreviewed entries).

Sub-pathway: L-histidine from 5-phospho-alpha-D-ribose 1-diphosphate
Step 1 of 9: ATP phosphoribosyltransferase (EC 2.4.2.17). Genes: LADA_0A05336G (A0A1G4INX4)
  1-(5-phospho-beta-D-ribosyl)-ATP + diphosphate = 5-phospho-alpha-D-ribose 1-diphosphate + ATP [RHEA:18473]
Step 3 of 9: phosphoribosyl-AMP cyclohydrolase (EC 3.5.4.19); phosphoribosyl-ATP diphosphatase (EC 3.6.1.31); histidinol dehydrogenase (EC 1.1.1.23). Genes: LADA_0H01310G (A0A1G4JZ84)
  1-(5-phospho-beta-D-ribosyl)-5'-AMP + H2O = 1-(5-phospho-beta-D-ribosyl)-5-[(5-phospho-beta-D-ribosylamino)methylideneamino]imidazole-4-carboxamide [RHEA:20049]
  1-(5-phospho-beta-D-ribosyl)-ATP + H2O = 1-(5-phospho-beta-D-ribosyl)-5'-AMP + diphosphate + H(+) [RHEA:22828]
  L-histidinol + 2 NAD(+) + H2O = L-histidine + 2 NADH + 3 H(+) [RHEA:20641]
Step 4 of 9: 1-(5-phosphoribosyl)-5-[(5-phosphoribosylamino)methylideneamino]imidazole-4-carboxamide isomerase (EC 5.3.1.16). Genes: LADA_0H07954G (A0A1G4K284)
  1-(5-phospho-beta-D-ribosyl)-5-[(5-phospho-beta-D-ribosylamino)methylideneamino]imidazole-4-carboxamide = 5-[(5-phospho-1-deoxy-D-ribulos-1-ylimino)methylamino]-1-(5-phospho-beta-D-ribosyl)imidazole-4-carboxamide [RHEA:15469]
Step 5 of 9: imidazole glycerol-phosphate synthase (EC 4.3.2.10); glutaminase (EC 3.5.1.2). Genes: LADA_0H04390G (A0A1G4K0U9)
  5-[(5-phospho-1-deoxy-D-ribulos-1-ylimino)methylamino]-1-(5-phospho-beta-D-ribosyl)imidazole-4-carboxamide + L-glutamine = D-erythro-1-(imidazol-4-yl)glycerol 3-phosphate + 5-amino-1-(5-phospho-beta-D-ribosyl)imidazole-4-carboxamide + L-glutamate + H(+) [RHEA:24793]
  L-glutamine + H2O = L-glutamate + NH4(+) [RHEA:15889]
Step 6 of 9: imidazoleglycerol-phosphate dehydratase (EC 4.2.1.19). Genes: LADA_0C08372G (A0A1G4IZY7)
  D-erythro-1-(imidazol-4-yl)glycerol 3-phosphate = 3-(imidazol-4-yl)-2-oxopropyl phosphate + H2O [RHEA:11040]
Step 8 of 9: histidinol-phosphatase (EC 3.1.3.15). Genes: LADA_0H16732G (A0A1G4K5E5)
  L-histidinol phosphate + H2O = L-histidinol + phosphate [RHEA:14465]
